UMP biosynthesis via salvage pathway in Callithrix jacchus

Class: Pyrimidine metabolism. Proteins placed by automatic annotation (unreviewed entries).

Sub-pathway: UMP from uridine
Step 1 of 1: uridine/cytidine kinase (EC 2.7.1.48). Genes: UCKL1 (F6TEI4), UCK2 (F7IAY5), UCK1 (U3BMZ3)
  uridine + ATP = UMP + ADP + H(+) [RHEA:16825]
  cytidine + ATP = CMP + ADP + H(+) [RHEA:24674]
Step 1 of 1: uridine/cytidine kinase (EC 2.7.1.48). Genes: UCKL1 (F6VUW7), UCK2 (F7GZQ0)
  cytidine + ATP = CMP + ADP + H(+) [RHEA:24674]
  uridine + ATP = UMP + ADP + H(+) [RHEA:16825]

Sub-pathway: uracil from uridine (phosphorylase route)
Step 1 of 1: uridine phosphorylase (EC 2.4.2.3); pyrimidine-nucleoside phosphorylase (EC 2.4.2.2). Genes: UPP1 (A0A8I3W7F9)
  uridine + phosphate = alpha-D-ribose 1-phosphate + uracil [RHEA:24388]
Step 1 of 1: uridine phosphorylase (EC 2.4.2.3); pyrimidine-nucleoside phosphorylase (EC 2.4.2.2). Genes: UPP1 (F7FUA4)
  uridine + phosphate = alpha-D-ribose 1-phosphate + uracil [RHEA:24388]
  2'-deoxyuridine + phosphate = 2-deoxy-alpha-D-ribose 1-phosphate + uracil [RHEA:22824]

Not placed at a step:
Other members. Genes: UCKL1 (U3DHX5), UCK2 (U3FJZ2), UPP1 (A0ACM8QYG3), UCK1 (A0ACM8QZL7)
